Fatty acid biosynthesis - Pigmentiphaga sp. H8
KEGG pathway pig00061
Organism: Pigmentiphaga sp. H8 (Prokaryotes > Bacteria > Betaproteobacteria > Pigmentiphaga)
Derived from the reference map by orthology, which does not show that the pathway is active here.
Class: Metabolism > Lipid metabolism

Fatty acid biosynthesis, elongation (module M00083, complete in this genome)
Step 1: Acetyl-[acyl-carrier protein] + Malonyl-[acyl-carrier protein] => Acetoacetyl-[acp]. Acetyl-[acyl-carrier protein] + Malonyl-[acyl-carrier protein] <=> Acetoacetyl-[acp] + CO2 + Acyl-carrier protein (R04355, EC 2.3.1.179). Catalysed by 3-oxoacyl-[acyl-carrier-protein] synthase II: fabF (EGT29_15850).
Step 2: Acetoacetyl-[acp] <=> (3R)-3-Hydroxybutanoyl-[acyl-carrier protein]. (3R)-3-Hydroxybutanoyl-[acyl-carrier protein] + NADP+ <=> Acetoacetyl-[acp] + NADPH + H+ (R04533, EC 1.1.1.100). Catalysed by 3-oxoacyl-[acyl-carrier protein] reductase: EGT29_01775, EGT29_02165, EGT29_05205, EGT29_08890, EGT29_10440, EGT29_11320, fabG (EGT29_15860), EGT29_16475, EGT29_18225, EGT29_20080, EGT29_20860, EGT29_22060, EGT29_22635, EGT29_23730, EGT29_24120.
Step 3: (3R)-3-Hydroxybutanoyl-[acyl-carrier protein] <=> But-2-enoyl-[acyl-carrier protein]. (3R)-3-Hydroxybutanoyl-[acyl-carrier protein] <=> But-2-enoyl-[acyl-carrier protein] + H2O (R04428, EC 4.2.1.59). Catalysed by 3-hydroxyacyl-[acyl-carrier protein] dehydratase / trans-2-decenoyl-[acyl-carrier protein] isomerase: fabA (EGT29_13265); 3-hydroxyacyl-[acyl-carrier-protein] dehydratase: fabZ (EGT29_14820).
Step 4: But-2-enoyl-[acyl-carrier protein] <=> Butyryl-[acp]. Butyryl-[acp] + NAD+ <=> But-2-enoyl-[acyl-carrier protein] + NADH + H+ (R04429, EC 1.3.1.9). Catalysed by enoyl-[acyl-carrier protein] reductase I: fabI (EGT29_21665); enoyl-[acyl-carrier protein] reductase II: EGT29_08410. Alternatively: Butyryl-[acp] + NADP+ <=> But-2-enoyl-[acyl-carrier protein] + NADPH + H+ (R04430, EC 1.3.1.10). Catalysed by enoyl-[acyl-carrier protein] reductase I: fabI.
Step 5: Butyryl-[acp] + Malonyl-[acyl-carrier protein] => 3-Oxohexanoyl-[acp]. Butyryl-[acp] + Malonyl-[acyl-carrier protein] <=> 3-Oxohexanoyl-[acp] + CO2 + Acyl-carrier protein (R04952, EC 2.3.1.179). Catalysed by 3-oxoacyl-[acyl-carrier-protein] synthase II: fabF.
Step 6: 3-Oxohexanoyl-[acp] <=> (3R)-3-Hydroxyhexanoyl-[acyl-carrier protein]. (3R)-3-Hydroxyhexanoyl-[acyl-carrier protein] + NADP+ <=> 3-Oxohexanoyl-[acp] + NADPH + H+ (R04953, EC 1.1.1.100). Catalysed by 3-oxoacyl-[acyl-carrier protein] reductase: EGT29_01775, EGT29_02165, EGT29_05205, EGT29_08890, EGT29_10440, EGT29_11320, fabG, EGT29_16475, EGT29_18225, EGT29_20080, EGT29_20860, EGT29_22060, EGT29_22635, EGT29_23730, EGT29_24120.
Step 7: (3R)-3-Hydroxyhexanoyl-[acyl-carrier protein] <=> trans-Hex-2-enoyl-[acp]. (3R)-3-Hydroxyhexanoyl-[acyl-carrier protein] <=> trans-Hex-2-enoyl-[acp] + H2O (R04954, EC 4.2.1.59). Catalysed by 3-hydroxyacyl-[acyl-carrier protein] dehydratase / trans-2-decenoyl-[acyl-carrier protein] isomerase: fabA; 3-hydroxyacyl-[acyl-carrier-protein] dehydratase: fabZ.
Step 8: trans-Hex-2-enoyl-[acp] <=> Hexanoyl-[acp]. Hexanoyl-[acp] + NAD+ <=> trans-Hex-2-enoyl-[acp] + NADH + H+ (R04955, EC 1.3.1.9). Catalysed by enoyl-[acyl-carrier protein] reductase I: fabI; enoyl-[acyl-carrier protein] reductase II: EGT29_08410. Alternatively: Hexanoyl-[acp] + NADP+ <=> trans-Hex-2-enoyl-[acp] + NADPH + H+ (R04956, EC 1.3.1.10). Catalysed by enoyl-[acyl-carrier protein] reductase I: fabI.
Step 9: Hexanoyl-[acp] + Malonyl-[acyl-carrier protein] => 3-Oxooctanoyl-[acp]. Hexanoyl-[acp] + Malonyl-[acyl-carrier protein] <=> 3-Oxooctanoyl-[acp] + CO2 + Acyl-carrier protein (R04957, EC 2.3.1.179). Catalysed by 3-oxoacyl-[acyl-carrier-protein] synthase II: fabF.
Step 10: 3-Oxooctanoyl-[acp] <=> (3R)-3-Hydroxyoctanoyl-[acyl-carrier protein]. (3R)-3-Hydroxyoctanoyl-[acyl-carrier protein] + NADP+ <=> 3-Oxooctanoyl-[acp] + NADPH + H+ (R04536, EC 1.1.1.100). Catalysed by 3-oxoacyl-[acyl-carrier protein] reductase: EGT29_01775, EGT29_02165, EGT29_05205, EGT29_08890, EGT29_10440, EGT29_11320, fabG, EGT29_16475, EGT29_18225, EGT29_20080, EGT29_20860, EGT29_22060, EGT29_22635, EGT29_23730, EGT29_24120.
Step 11: (3R)-3-Hydroxyoctanoyl-[acyl-carrier protein] <=> trans-Oct-2-enoyl-[acp]. (3R)-3-Hydroxyoctanoyl-[acyl-carrier protein] <=> trans-Oct-2-enoyl-[acp] + H2O (R04537, EC 4.2.1.59). Catalysed by 3-hydroxyacyl-[acyl-carrier protein] dehydratase / trans-2-decenoyl-[acyl-carrier protein] isomerase: fabA; 3-hydroxyacyl-[acyl-carrier-protein] dehydratase: fabZ.
Step 12: trans-Oct-2-enoyl-[acp] <=> Octanoyl-[acp]. Octanoyl-[acp] + NAD+ <=> trans-Oct-2-enoyl-[acp] + NADH + H+ (R04958, EC 1.3.1.9). Catalysed by enoyl-[acyl-carrier protein] reductase I: fabI; enoyl-[acyl-carrier protein] reductase II: EGT29_08410. Alternatively: Octanoyl-[acp] + NADP+ <=> trans-Oct-2-enoyl-[acp] + NADPH + H+ (R04959, EC 1.3.1.10). Catalysed by enoyl-[acyl-carrier protein] reductase I: fabI.
Step 13: Octanoyl-[acp] + Malonyl-[acyl-carrier protein] => 3-Oxodecanoyl-[acp]. Octanoyl-[acp] + Malonyl-[acyl-carrier protein] <=> 3-Oxodecanoyl-[acp] + CO2 + Acyl-carrier protein (R04960, EC 2.3.1.179). Catalysed by 3-oxoacyl-[acyl-carrier-protein] synthase II: fabF.
Step 14: 3-Oxodecanoyl-[acp] <=> (3R)-3-Hydroxydecanoyl-[acyl-carrier protein]. (3R)-3-Hydroxydecanoyl-[acyl-carrier protein] + NADP+ <=> 3-Oxodecanoyl-[acp] + NADPH (R04534, EC 1.1.1.100). Catalysed by 3-oxoacyl-[acyl-carrier protein] reductase: EGT29_01775, EGT29_02165, EGT29_05205, EGT29_08890, EGT29_10440, EGT29_11320, fabG, EGT29_16475, EGT29_18225, EGT29_20080, EGT29_20860, EGT29_22060, EGT29_22635, EGT29_23730, EGT29_24120.
Step 15: (3R)-3-Hydroxydecanoyl-[acyl-carrier protein] <=> trans-Dec-2-enoyl-[acp]. (3R)-3-Hydroxydecanoyl-[acyl-carrier protein] <=> trans-Dec-2-enoyl-[acp] + H2O (R04535, EC 4.2.1.59). Catalysed by 3-hydroxyacyl-[acyl-carrier protein] dehydratase / trans-2-decenoyl-[acyl-carrier protein] isomerase: fabA; 3-hydroxyacyl-[acyl-carrier-protein] dehydratase: fabZ.
Step 16: trans-Dec-2-enoyl-[acp] <=> Decanoyl-[acp]. Decanoyl-[acp] + NAD+ <=> trans-Dec-2-enoyl-[acp] + NADH + H+ (R04961, EC 1.3.1.9). Catalysed by enoyl-[acyl-carrier protein] reductase I: fabI; enoyl-[acyl-carrier protein] reductase II: EGT29_08410. Alternatively: Decanoyl-[acp] + NADP+ <=> trans-Dec-2-enoyl-[acp] + NADPH + H+ (R04962, EC 1.3.1.10). Catalysed by enoyl-[acyl-carrier protein] reductase I: fabI.
Step 17: Decanoyl-[acp] + Malonyl-[acyl-carrier protein] => 3-Oxododecanoyl-[acp]. Decanoyl-[acp] + Malonyl-[acyl-carrier protein] <=> 3-Oxododecanoyl-[acp] + CO2 + Acyl-carrier protein (R04963, EC 2.3.1.179). Catalysed by 3-oxoacyl-[acyl-carrier-protein] synthase II: fabF.
Step 18: 3-Oxododecanoyl-[acp] <=> (3R)-3-Hydroxydodecanoyl-[acyl-carrier protein]. (3R)-3-Hydroxydodecanoyl-[acyl-carrier protein] + NADP+ <=> 3-Oxododecanoyl-[acp] + NADPH + H+ (R04964, EC 1.1.1.100). Catalysed by 3-oxoacyl-[acyl-carrier protein] reductase: EGT29_01775, EGT29_02165, EGT29_05205, EGT29_08890, EGT29_10440, EGT29_11320, fabG, EGT29_16475, EGT29_18225, EGT29_20080, EGT29_20860, EGT29_22060, EGT29_22635, EGT29_23730, EGT29_24120.
Step 19: (3R)-3-Hydroxydodecanoyl-[acyl-carrier protein] <=> trans-Dodec-2-enoyl-[acp]. (3R)-3-Hydroxydodecanoyl-[acyl-carrier protein] <=> trans-Dodec-2-enoyl-[acp] + H2O (R04965, EC 4.2.1.59). Catalysed by 3-hydroxyacyl-[acyl-carrier protein] dehydratase / trans-2-decenoyl-[acyl-carrier protein] isomerase: fabA; 3-hydroxyacyl-[acyl-carrier-protein] dehydratase: fabZ.
Step 20: trans-Dodec-2-enoyl-[acp] <=> Dodecanoyl-[acyl-carrier protein]. Dodecanoyl-[acyl-carrier protein] + NAD+ <=> trans-Dodec-2-enoyl-[acp] + NADH + H+ (R04724, EC 1.3.1.9). Catalysed by enoyl-[acyl-carrier protein] reductase I: fabI; enoyl-[acyl-carrier protein] reductase II: EGT29_08410. Alternatively: Dodecanoyl-[acyl-carrier protein] + NADP+ <=> trans-Dodec-2-enoyl-[acp] + NADPH + H+ (R04725, EC 1.3.1.10). Catalysed by enoyl-[acyl-carrier protein] reductase I: fabI.
Step 21: Dodecanoyl-[acyl-carrier protein] + Malonyl-[acyl-carrier protein] => 3-Oxotetradecanoyl-[acp]. Dodecanoyl-[acyl-carrier protein] + Malonyl-[acyl-carrier protein] <=> 3-Oxotetradecanoyl-[acp] + CO2 + Acyl-carrier protein (R04726, EC 2.3.1.179). Catalysed by 3-oxoacyl-[acyl-carrier-protein] synthase II: fabF.
Step 22: 3-Oxotetradecanoyl-[acp] <=> (3R)-3-Hydroxytetradecanoyl-[acyl-carrier protein]. (3R)-3-Hydroxytetradecanoyl-[acyl-carrier protein] + NADP+ <=> 3-Oxotetradecanoyl-[acp] + NADPH + H+ (R04566, EC 1.1.1.100). Catalysed by 3-oxoacyl-[acyl-carrier protein] reductase: EGT29_01775, EGT29_02165, EGT29_05205, EGT29_08890, EGT29_10440, EGT29_11320, fabG, EGT29_16475, EGT29_18225, EGT29_20080, EGT29_20860, EGT29_22060, EGT29_22635, EGT29_23730, EGT29_24120.
Step 23: (3R)-3-Hydroxytetradecanoyl-[acyl-carrier protein] <=> trans-Tetradec-2-enoyl-[acp]. (3R)-3-Hydroxytetradecanoyl-[acyl-carrier protein] <=> trans-Tetradec-2-enoyl-[acp] + H2O (R04568, EC 4.2.1.59). Catalysed by 3-hydroxyacyl-[acyl-carrier protein] dehydratase / trans-2-decenoyl-[acyl-carrier protein] isomerase: fabA; 3-hydroxyacyl-[acyl-carrier-protein] dehydratase: fabZ.
Step 24: trans-Tetradec-2-enoyl-[acp] <=> Tetradecanoyl-[acp]. Tetradecanoyl-[acp] + NAD+ <=> trans-Tetradec-2-enoyl-[acp] + NADH + H+ (R04966, EC 1.3.1.9). Catalysed by enoyl-[acyl-carrier protein] reductase I: fabI; enoyl-[acyl-carrier protein] reductase II: EGT29_08410. Alternatively: Tetradecanoyl-[acp] + NADP+ <=> trans-Tetradec-2-enoyl-[acp] + NADPH + H+ (R04967, EC 1.3.1.10). Catalysed by enoyl-[acyl-carrier protein] reductase I: fabI.
Step 25: Tetradecanoyl-[acp] + Malonyl-[acyl-carrier protein] => 3-Oxohexadecanoyl-[acp]. Tetradecanoyl-[acp] + Malonyl-[acyl-carrier protein] <=> 3-Oxohexadecanoyl-[acp] + CO2 + Acyl-carrier protein (R04968, EC 2.3.1.179). Catalysed by 3-oxoacyl-[acyl-carrier-protein] synthase II: fabF.
Step 26: 3-Oxohexadecanoyl-[acp] <=> (3R)-3-Hydroxypalmitoyl-[acyl-carrier protein]. (3R)-3-Hydroxypalmitoyl-[acyl-carrier protein] + NADP+ <=> 3-Oxohexadecanoyl-[acp] + NADPH + H+ (R04543, EC 1.1.1.100). Catalysed by 3-oxoacyl-[acyl-carrier protein] reductase: EGT29_01775, EGT29_02165, EGT29_05205, EGT29_08890, EGT29_10440, EGT29_11320, fabG, EGT29_16475, EGT29_18225, EGT29_20080, EGT29_20860, EGT29_22060, EGT29_22635, EGT29_23730, EGT29_24120.
Step 27: (3R)-3-Hydroxypalmitoyl-[acyl-carrier protein] <=> trans-Hexadec-2-enoyl-[acp]. (3R)-3-Hydroxypalmitoyl-[acyl-carrier protein] <=> trans-Hexadec-2-enoyl-[acp] + H2O (R04544, EC 4.2.1.59). Catalysed by 3-hydroxyacyl-[acyl-carrier protein] dehydratase / trans-2-decenoyl-[acyl-carrier protein] isomerase: fabA; 3-hydroxyacyl-[acyl-carrier-protein] dehydratase: fabZ.
Step 28: trans-Hexadec-2-enoyl-[acp] <=> Hexadecanoyl-[acp]. Hexadecanoyl-[acp] + NAD+ <=> trans-Hexadec-2-enoyl-[acp] + NADH + H+ (R04969, EC 1.3.1.9). Catalysed by enoyl-[acyl-carrier protein] reductase I: fabI; enoyl-[acyl-carrier protein] reductase II: EGT29_08410. Alternatively: Hexadecanoyl-[acp] + NADP+ <=> trans-Hexadec-2-enoyl-[acp] + NADPH + H+ (R04970, EC 1.3.1.10). Catalysed by enoyl-[acyl-carrier protein] reductase I: fabI.

Fatty acid biosynthesis, initiation (module M00082, complete in this genome)
Step 1: Acetyl-CoA <=> Malonyl-CoA. ATP + Acetyl-CoA + HCO3- <=> ADP + Orthophosphate + Malonyl-CoA (R00742, EC 6.4.1.2). Catalysed by acetyl-CoA carboxylase, biotin carboxylase subunit: EGT29_18270, accC (EGT29_23010); acetyl-CoA carboxylase carboxyl transferase subunit alpha: EGT29_09750; acetyl-CoA carboxylase carboxyl transferase subunit beta: EGT29_15995; acetyl-CoA carboxylase biotin carboxyl carrier protein: EGT29_18265, EGT29_23015.
Step 2: Malonyl-CoA => Malonyl-[acyl-carrier protein]. Malonyl-CoA + Acyl-carrier protein <=> CoA + Malonyl-[acyl-carrier protein] (R01626, EC 2.3.1.39). Catalysed by [acyl-carrier-protein] S-malonyltransferase: fabD (EGT29_15865).
Step 3: From the substrate of step 1: Acetyl-CoA => Acetyl-[acyl-carrier protein]. Reaction R01624. No gene is listed for this step.
Step 4: Acetyl-[acyl-carrier protein] + Malonyl-[acyl-carrier protein] => Acetoacetyl-[acp]. Reaction R04355 (fabF), as in step 1 of module M00083.
- Alternative to steps 3-4: Acetyl-CoA + Malonyl-[acyl-carrier protein] => Acetoacetyl-[acp]. Acetyl-CoA + Malonyl-[acyl-carrier protein] <=> Acetoacetyl-[acp] + CoA + CO2 (R10707, EC 2.3.1.180). Catalysed by 3-oxoacyl-[acyl-carrier-protein] synthase III: EGT29_14650, EGT29_15870.

Further reactions
- Hexadecanoic acid => Palmitoyl-CoA. ATP + Hexadecanoic acid + CoA <=> AMP + Palmitoyl-CoA + Diphosphate (R01280, EC 6.2.1.3). Catalysed by long-chain-fatty-acid---CoA ligase: EGT29_04455, EGT29_06505, EGT29_13065, EGT29_22550, EGT29_23935.
- Acyl-[acyl-carrier protein] + Malonyl-[acyl-carrier protein] => 3-Oxoacyl-[acyl-carrier protein]. Acyl-[acyl-carrier protein] + Malonyl-[acyl-carrier protein] <=> 3-Oxoacyl-[acyl-carrier protein] + CO2 + Acyl-carrier protein (R02768, EC 2.3.1.179). Catalysed by 3-oxoacyl-[acyl-carrier-protein] synthase II: fabF.
- 3-Oxoacyl-[acyl-carrier protein] <=> (3R)-3-Hydroxyacyl-[acyl-carrier protein]. (3R)-3-Hydroxyacyl-[acyl-carrier protein] + NADP+ <=> 3-Oxoacyl-[acyl-carrier protein] + NADPH + H+ (R02767, EC 1.1.1.100). Catalysed by 3-oxoacyl-[acyl-carrier protein] reductase: EGT29_01775, EGT29_02165, EGT29_05205, EGT29_08890, EGT29_10440, EGT29_11320, fabG, EGT29_16475, EGT29_18225, EGT29_20080, EGT29_20860, EGT29_22060, EGT29_22635, EGT29_23730, EGT29_24120.
- (3R)-3-Hydroxyacyl-[acyl-carrier protein] <=> trans-2,3-Dehydroacyl-[acyl-carrier protein]. (3R)-3-Hydroxyacyl-[acyl-carrier protein] <=> trans-2,3-Dehydroacyl-[acyl-carrier protein] + H2O (R10208, EC 4.2.1.59). Catalysed by 3-hydroxyacyl-[acyl-carrier protein] dehydratase / trans-2-decenoyl-[acyl-carrier protein] isomerase: fabA; 3-hydroxyacyl-[acyl-carrier-protein] dehydratase: fabZ.
- trans-2,3-Dehydroacyl-[acyl-carrier protein] <=> Acyl-[acyl-carrier protein]. Acyl-[acyl-carrier protein] + NAD+ <=> trans-2,3-Dehydroacyl-[acyl-carrier protein] + NADH + H+ (R01403, EC 1.3.1.9). Catalysed by enoyl-[acyl-carrier protein] reductase I: fabI; enoyl-[acyl-carrier protein] reductase II: EGT29_08410.
- trans-2,3-Dehydroacyl-[acyl-carrier protein] <=> Acyl-[acyl-carrier protein]. Acyl-[acyl-carrier protein] + NADP+ <=> trans-2,3-Dehydroacyl-[acyl-carrier protein] + NADPH + H+ (R01404, EC 1.3.1.10). Catalysed by enoyl-[acyl-carrier protein] reductase I: fabI.
- Hexadecanoyl-[acp] + Malonyl-[acyl-carrier protein] => 3-Oxostearoyl-[acp]. Hexadecanoyl-[acp] + Malonyl-[acyl-carrier protein] <=> 3-Oxostearoyl-[acp] + Acyl-carrier protein + CO2 (R07762, EC 2.3.1.179). Catalysed by 3-oxoacyl-[acyl-carrier-protein] synthase II: fabF.
- 3-Oxostearoyl-[acp] <=> (3R)-3-Hydroxyoctadecanoyl-[acyl-carrier protein]. 3-Oxostearoyl-[acp] + NADPH + H+ <=> (3R)-3-Hydroxyoctadecanoyl-[acyl-carrier protein] + NADP+ (R07763, EC 1.1.1.100). Catalysed by 3-oxoacyl-[acyl-carrier protein] reductase: EGT29_01775, EGT29_02165, EGT29_05205, EGT29_08890, EGT29_10440, EGT29_11320, fabG, EGT29_16475, EGT29_18225, EGT29_20080, EGT29_20860, EGT29_22060, EGT29_22635, EGT29_23730, EGT29_24120.
- (3R)-3-Hydroxyoctadecanoyl-[acyl-carrier protein] <=> (2E)-Octadecenoyl-[acp]. (3R)-3-Hydroxyoctadecanoyl-[acyl-carrier protein] <=> (2E)-Octadecenoyl-[acp] + H2O (R07764, EC 2.3.1.-, 4.2.1.-). Catalysed by 3-hydroxyacyl-[acyl-carrier-protein] dehydratase: fabZ.
- (2E)-Octadecenoyl-[acp] <=> Octadecanoyl-[acyl-carrier protein]. (2E)-Octadecenoyl-[acp] + NADH + H+ <=> Octadecanoyl-[acyl-carrier protein] + NAD+ (R07765, EC 1.3.1.9). Catalysed by enoyl-[acyl-carrier protein] reductase I: fabI; enoyl-[acyl-carrier protein] reductase II: EGT29_08410.
- trans-Dec-2-enoyl-[acp] <=> cis-Dec-3-enoyl-[acp] (R07639, EC 5.3.3.14). Catalysed by 3-hydroxyacyl-[acyl-carrier protein] dehydratase / trans-2-decenoyl-[acyl-carrier protein] isomerase: fabA.
- Long-chain fatty acid => Long-chain acyl-CoA. ATP + Long-chain fatty acid + CoA <=> AMP + Diphosphate + Long-chain acyl-CoA (R00390, EC 6.2.1.3). Catalysed by long-chain-fatty-acid---CoA ligase: EGT29_04455, EGT29_06505, EGT29_13065, EGT29_22550, EGT29_23935.

Other genes on the map
- EGT29_15855: acyl carrier protein [K02078]

Modules complete in this genome
- beta-Oxidation, acyl-CoA synthesis (M00086)
- Fatty acid biosynthesis, initiation (M00082)
- Fatty acid biosynthesis, elongation (M00083)
